# Protein homeostasis > ubiquitin-proteasome system > ubiquitin-fold protein deconjugation > ubiquitin deconjugation > OTU deubiquitinase activities > deubiquitinase (OTU5)

Organism: Physcomitrium patens
Source: MapMan bin assignment (PLAZA 5.0)

Genes assigned to this bin (1):
- LOC112292741 (OVARIAN TUMOR DOMAIN-containing deubiquitinating enzyme 5)

Identifier: 19.2.3.1.2.4
Parent bin: Protein homeostasis > ubiquitin-proteasome system > ubiquitin-fold protein deconjugation > ubiquitin deconjugation > OTU deubiquitinase activities
